Phosphatidylethanolamine biosynthesis in Maribacter luteus

Class: Phospholipid metabolism. Proteins placed by automatic annotation (unreviewed entries).

Sub-pathway: phosphatidylethanolamine from CDP-diacylglycerol
Step 2 of 2: phosphatidylserine decarboxylase (EC 4.1.1.65). Genes: psd (GJ691_13750, A0A6I2MN05)
  a 1,2-diacyl-sn-glycero-3-phospho-L-serine + H(+) = a 1,2-diacyl-sn-glycero-3-phosphoethanolamine + CO2 [RHEA:20828]
